S-adenosyl-L-methionine biosynthesis in Streptomyces violaceus subsp. violarus

Class: Amino-acid biosynthesis. Proteins placed by automatic annotation (unreviewed entries).

Sub-pathway: S-adenosyl-L-methionine from L-methionine
Step 1 of 1: methionine adenosyltransferase (EC 2.5.1.6). Genes: metK (FHS41_006169, A0A7W5F4G6)
  L-methionine + ATP + H2O = S-adenosyl-L-methionine + phosphate + diphosphate [RHEA:21080]
